1-deoxy-D-xylulose 5-phosphate biosynthesis in Pseudonocardia endophytica

Class: Metabolic intermediate biosynthesis. Proteins placed by automatic annotation (unreviewed entries).

Sub-pathway: 1-deoxy-D-xylulose 5-phosphate from D-glyceraldehyde 3-phosphate and pyruvate
Step 1 of 1: 1-deoxy-D-xylulose-5-phosphate synthase (EC 2.2.1.7). Genes: dxs (EV378_0739, A0A4R1HUA8)
  D-glyceraldehyde 3-phosphate + pyruvate + H(+) = 1-deoxy-D-xylulose 5-phosphate + CO2 [RHEA:12605]
